Cationic antimicrobial peptide (CAMP) resistance - Thioalkalivibrio sp. K90mix
KEGG pathway tkm01503
Organism: Thioalkalivibrio sp. K90mix (Prokaryotes > Bacteria > other Gammaproteobacteria > Thioalkalivibrio)
The steps and any description are KEGG's general ones. This genome's genes are matched to them by orthology.
Class: Human Diseases > Drug resistance: antimicrobial

[Interactions and regulation (reference wiring, genes placed by orthology)]
C18G peptide activates TK90_0243 [phoQ].
TK90_0243 [phoQ] activates TK90_0242 [phoP].
TK90_1310 [prtC] inhibits LL-37.
TK90_1622 [acrA] group (TK90_1622 [acrA], TK90_1921 [acrA], TK90_2322 [acrA], TK90_0856 [acrA], TK90_2316 [acrA]) binds TK90_2321 [acrB]/TK90_0857 [acrB]/TK90_1621 [acrB].
The complex of TK90_1622 [acrA] group + TK90_2321 [acrB]/TK90_0857 [acrB]/TK90_1621 [acrB] binds TK90_2457 [tolC]/TK90_1351 [tolC].
TK90_1485 [lpxA] activates KDO2-lipid A.

[Genes]
TK90_0243: integral membrane sensor signal transduction histidine kinase [K07637; EC 2.7.13.3]
TK90_0242: two component transcriptional regulator, winged helix family [K07660]
TK90_1310: conserved hypothetical protein [K01406; EC 3.4.24.40]
TK90_0493: N-acetylmuramoyl-L-alanine amidase [K01448; EC 3.5.1.28]
TK90_1952: protease Do [K04771; EC 3.4.21.107]
TK90_0037: DSBA oxidoreductase [K03673; EC 1.8.4.15]
TK90_1622: efflux transporter, RND family, MFP subunit [K03585]
TK90_1921: efflux transporter, RND family, MFP subunit [K03585]
TK90_2322: efflux transporter, RND family, MFP subunit [K03585]
TK90_0856: efflux transporter, RND family, MFP subunit [K03585]
TK90_2316: efflux transporter, RND family, MFP subunit [K03585]
TK90_2321: acriflavin resistance protein [K18138]
TK90_0857: acriflavin resistance protein [K18138]
TK90_1621: transporter, hydrophobe/amphiphile efflux-1 (HAE1) family [K18138]
TK90_2457: type I secretion outer membrane protein, TolC family [K12340]
TK90_1351: outer membrane efflux protein [K12340]
TK90_1485: acyl-(acyl-carrier-protein)--UDP-N-acetylglucosamine O-acyltransferase [K00677; EC 2.3.1.129]
